MapMan bin: Protein modification > phosphorylation > CAMK protein kinase superfamily > SNF1-related SnRK1 kinase complex > regulatory subunit gamma
Species: Asparagus officinalis
Database: MapMan bin assignment (PLAZA 5.0)
Identifier: 18.4.5.1.3
Parent bin: Protein modification > phosphorylation > CAMK protein kinase superfamily > SNF1-related SnRK1 kinase complex

Genes assigned to this bin (5):
- evm.TU.AsparagusV1_04.1447.V1.1
- evm.TU.AsparagusV1_05.1033.V1.1
- evm.TU.AsparagusV1_08.751.V1.1
- evm.TU.AsparagusV1_02.1667.V1.1
- evm.TU.AsparagusV1_09.1337.V1.1
